A KEGG organism pathway
Organism: Streptomyces viridifaciens (Prokaryotes > Bacteria > Actinomycetota > Streptomyces)
Projected from a reference pathway through KEGG orthologs, so not all of it need apply to this organism.

[Reactions]
- L-Methionine => S-Adenosyl-L-methionine. Orthophosphate + Diphosphate + S-Adenosyl-L-methionine <=> ATP + L-Methionine + H2O (R00177, EC 2.5.1.6). Catalysed by S-adenosylmethionine synthetase: CP971_27385.
- cis-beta-D-Glucosyl-2-hydroxycinnamate => cis-2-Hydroxycinnamate. cis-beta-D-Glucosyl-2-hydroxycinnamate + H2O <=> cis-2-Hydroxycinnamate + D-Glucose (R04998, EC 3.2.1.21). Catalysed by beta-glucosidase: CP971_23680; beta-glucosidase: CP971_02995.

The pathway described above: Biosynthesis of various plant secondary metabolites - Streptomyces viridifaciens
KEGG pathway svr00999
Class: Metabolism > Biosynthesis of other secondary metabolites
